AGORA2 Campylobacter upsaliensis RM3195: Beta-alanine metabolism
Organism: Campylobacter upsaliensis RM3195
4 reactions and 9 genes.

1. 2,2-iminodipropanoate:NAD+ oxidoreductase (L-alanine-forming)
   Alanopine + H2O + NAD+ ⇌ L-alanine + H+ + NADH + Pyruvate  (cytosol)
   Genes: WP_004275566.1

2. Aminobutyraldehyde Dehydrogenase, EC 1.2.1.-, 1.2.1.19, 1.2.1.3
   4-Aminobutanal + H2O + NAD+ → 4-Aminobutanoate + 2 H+ + NADH  (cytosol)
   Genes: CUP_RS01180 or WP_004274913.1
   Rhea 19108; KEGG R02549; MetaNetX MNXR95191

3. Aspartate 1-Decarboxylase, EC 4.1.1.11, 4.1.1.15
   L-aspartate + H+ → beta-alanine + CO2  (cytosol)
   Genes: (CUP_RS00690 or WP_004274810.1) or (CUP_RS08675 or WP_004276426.1)
   Rhea 19500; KEGG R00489; MetaNetX MNXR96077

4. beta-Alanyl-CoA cmmonia-lyase
   beta-Alanyl-CoA ⇌ H+ + Ammonium + acryloyl-CoA(4-)  (cytosol)
   Genes: CUP_RS00960 or WP_004274869.1

Genes: WP_004275566.1, CUP_RS01180, WP_004274913.1, CUP_RS00690, WP_004274810.1, CUP_RS08675, WP_004276426.1, CUP_RS00960, WP_004274869.1